A KEGG organism pathway
Organism: Paraburkholderia sprentiae (Prokaryotes > Bacteria > Betaproteobacteria > Paraburkholderia)
Derived from the reference map by orthology, which does not show that the pathway is active here.

Reaction sequence 1
Step 1: Benzoate => (1R,6S)-1,6-Dihydroxycyclohexa-2,4-diene-1-carboxylate. Benzoate + NADH + H+ + Oxygen <=> (1R,6S)-1,6-Dihydroxycyclohexa-2,4-diene-1-carboxylate + NAD+ (R05621, EC 1.14.12.10). Catalysed by benzoate/toluate 1,2-dioxygenase subunit alpha: benA (BJG93_32085); benzoate/toluate 1,2-dioxygenase subunit beta: benB (BJG93_32090); benzoate/toluate 1,2-dioxygenase reductase component: BJG93_32095.
Step 2: (1R,6S)-1,6-Dihydroxycyclohexa-2,4-diene-1-carboxylate => Catechol. (1R,6S)-1,6-Dihydroxycyclohexa-2,4-diene-1-carboxylate + NAD+ <=> Catechol + NADH + CO2 + H+ (R00813, EC 1.3.1.25). Catalysed by dihydroxycyclohexadiene carboxylate dehydrogenase: BJG93_32100.
Step 3: New starting compound: Toluate => cis-1,2-Dihydroxy-4-methylcyclohexa-3,5-diene-1-carboxylate. Toluate + Oxygen + NADH + H+ <=> cis-1,2-Dihydroxy-4-methylcyclohexa-3,5-diene-1-carboxylate + NAD+ (R05290, EC 1.14.12.-). Catalysed by benzoate/toluate 1,2-dioxygenase subunit alpha: benA; benzoate/toluate 1,2-dioxygenase subunit beta: benB; benzoate/toluate 1,2-dioxygenase reductase component: BJG93_32095.
Step 4: cis-1,2-Dihydroxy-4-methylcyclohexa-3,5-diene-1-carboxylate => 4-Methylcatechol. cis-1,2-Dihydroxy-4-methylcyclohexa-3,5-diene-1-carboxylate + NAD+ <=> 4-Methylcatechol + CO2 + NADH + H+ (R05292, EC 1.3.1.67). Catalysed by dihydroxycyclohexadiene carboxylate dehydrogenase: BJG93_32100.
Step 5: New starting compound: o-Toluate => 1,2-Dihydroxy-6-methylcyclohexa-3,5-dienecarboxylate. o-Toluate + Oxygen + NADH + H+ <=> 1,2-Dihydroxy-6-methylcyclohexa-3,5-dienecarboxylate + NAD+ (R05428, EC 1.14.12.-). Catalysed by benzoate/toluate 1,2-dioxygenase subunit alpha: benA; benzoate/toluate 1,2-dioxygenase subunit beta: benB; benzoate/toluate 1,2-dioxygenase reductase component: BJG93_32095.
Step 6: 1,2-Dihydroxy-6-methylcyclohexa-3,5-dienecarboxylate => 2,3-Dihydroxytoluene. 1,2-Dihydroxy-6-methylcyclohexa-3,5-dienecarboxylate + NAD+ <=> 2,3-Dihydroxytoluene + NADH + CO2 + H+ (R05314, EC 1.3.1.68). Catalysed by dihydroxycyclohexadiene carboxylate dehydrogenase: BJG93_32100.
Step 7: New starting compound: m-Methylbenzoate => 1,6-Dihydroxy-5-methylcyclohexa-2,4-dienecarboxylate. m-Methylbenzoate + NADH + Oxygen + H+ <=> 1,6-Dihydroxy-5-methylcyclohexa-2,4-dienecarboxylate + NAD+ (R05665, EC 1.14.12.-). Catalysed by benzoate/toluate 1,2-dioxygenase subunit alpha: benA; benzoate/toluate 1,2-dioxygenase subunit beta: benB; benzoate/toluate 1,2-dioxygenase reductase component: BJG93_32095.
Step 8: 1,6-Dihydroxy-5-methylcyclohexa-2,4-dienecarboxylate => 2,3-Dihydroxytoluene. 1,6-Dihydroxy-5-methylcyclohexa-2,4-dienecarboxylate + NAD+ <=> 2,3-Dihydroxytoluene + CO2 + NADH + H+ (R05309, EC 1.3.1.-). Catalysed by dihydroxycyclohexadiene carboxylate dehydrogenase: BJG93_32100.

Further reactions
- p-Tolualdehyde => Toluate. p-Tolualdehyde + NADP+ + H2O <=> Toluate + NADPH + H+ (R05289, EC 1.2.1.28). Catalysed by benzaldehyde dehydrogenase (NAD): BJG93_33870.
- 2-Methylbenzaldehyde => o-Toluate. 2-Methylbenzaldehyde + NADP+ + H2O <=> o-Toluate + NADPH + H+ (R05663, EC 1.2.1.28). Catalysed by benzaldehyde dehydrogenase (NAD): BJG93_33870.
- 3-Methylbenzaldehyde => m-Methylbenzoate. 3-Methylbenzaldehyde + NADP+ + H2O <=> m-Methylbenzoate + NADPH + H+ (R05664, EC 1.2.1.28). Catalysed by benzaldehyde dehydrogenase (NAD): BJG93_33870.
- 2-Hydroxy-2,4-pentadienoate => 4-Hydroxy-2-oxopentanoate. 2-Hydroxy-2,4-pentadienoate + H2O <=> 4-Hydroxy-2-oxopentanoate (R02601, EC 4.2.1.80). Catalysed by 2-keto-4-pentenoate hydratase: BJG93_33920, BJG93_21290, BJG93_04080.
- 2-Hydroxy-5-methyl-cis,cis-muconate <=> 2-Oxo-5-methyl-cis-muconate (R05389, EC 5.3.2.6). Catalysed by 4-oxalocrotonate tautomerase: BJG93_07330.
- Toluate => cis-1,2-Dihydroxy-4-methylcyclohexa-3,5-diene-1-carboxylate. Toluate + Oxygen + NADPH + H+ <=> cis-1,2-Dihydroxy-4-methylcyclohexa-3,5-diene-1-carboxylate + NADP+ (R05291, EC 1.14.12.-). Catalysed by benzoate/toluate 1,2-dioxygenase subunit alpha: benA; benzoate/toluate 1,2-dioxygenase subunit beta: benB; benzoate/toluate 1,2-dioxygenase reductase component: BJG93_32095.
- cis-1,2-Dihydroxy-4-methylcyclohexa-3,5-diene-1-carboxylate => 4-Methylcatechol. cis-1,2-Dihydroxy-4-methylcyclohexa-3,5-diene-1-carboxylate + NADP+ <=> 4-Methylcatechol + CO2 + NADPH + H+ (R05293, EC 1.3.1.67). Catalysed by dihydroxycyclohexadiene carboxylate dehydrogenase: BJG93_32100.

This pathway is Xylene degradation - Paraburkholderia sprentiae.
KEGG pathway pspw00622
Class: Metabolism > Xenobiotics biodegradation and metabolism

Modules complete in this genome
- Benzoate degradation, benzoate => catechol / methylbenzoate => methylcatechol (M00551)
